Pyridoxine 5'-phosphate biosynthesis in Rhodoferax lacus

Class: Cofactor biosynthesis. Proteins placed by automatic annotation (unreviewed entries).

Sub-pathway: pyridoxine 5'-phosphate from D-erythrose 4-phosphate
Step 3 of 5: phosphoserine transaminase (EC 2.6.1.52). Genes: serC (DIC66_10220, A0A3E1RCW4)
  4-(phosphooxy)-L-threonine + 2-oxoglutarate = (R)-3-hydroxy-2-oxo-4-phosphooxybutanoate + L-glutamate [RHEA:16573]
  O-phospho-L-serine + 2-oxoglutarate = 3-phosphooxypyruvate + L-glutamate [RHEA:14329]
Step 5 of 5: pyridoxine 5'-phosphate synthase (EC 2.6.99.2). Genes: pdxJ (DIC66_18085, A0A3E1R8G7)
  3-amino-2-oxopropyl phosphate + 1-deoxy-D-xylulose 5-phosphate = pyridoxine 5'-phosphate + phosphate + 2 H2O + H(+) [RHEA:15265]
